Pathway: Novobiocin biosynthesis - Mycolicibacterium madagascariense
KEGG pathway mmag00401
Organism: Mycolicibacterium madagascariense (Prokaryotes > Bacteria > Actinomycetota > Mycolicibacterium)
Derived from the reference map by orthology, which does not show that the pathway is active here.
Class: Metabolism > Biosynthesis of other secondary metabolites

[Reactions]
L-Tyrosine <=> 3-(4-Hydroxyphenyl)pyruvate. L-Tyrosine + 2-Oxoglutarate <=> 3-(4-Hydroxyphenyl)pyruvate + L-Glutamate (R00734, EC 2.6.1.9). Catalysed by histidinol-phosphate aminotransferase: hisC (MMAD_26970), pat (MMAD_51440).
Prephenate => 3-(4-Hydroxyphenyl)pyruvate. Prephenate + NAD+ <=> 3-(4-Hydroxyphenyl)pyruvate + CO2 + NADH + H+ (R01728, EC 1.3.1.12). Catalysed by prephenate dehydrogenase: MMAD_51310.
